Phosphonate and phosphinate metabolism in Polaribacter sp. MED152
Subsystem of Path2Models BMID000000142142, a genome-scale metabolic model of Polaribacter sp. MED152. It holds 2 reactions and 2 genes.
The model assigns no subsystems; reactions are grouped by the KEGG pathway of their KEGG reaction, so a group may be only a fragment of its pathway. Arrows are two-way because the pipeline did not curate directions.

1. Phosphonoacetate phosphonohydrolase (MNXR6705_i), EC 3.11.1.2
   H2O + hydrogen phosphonatoacetate(2-) <-> H(+) + acetate + phosphate  (intracellular)
   Genes: MED152_12084

2. alpha-D-Ribose-1,2-cyclic-phosphate-5-phosphate + H2O <=> D-Ribose 1,5-bisphosphate (R10205_i), EC 3.1.4.55
   kegg_C20440 + H2O <-> alpha-D-ribose 1,5-bisphosphate  (intracellular)
   Genes: MED152_03530